Protein glycosylation in Nocardioides aurantiacus

Class: Protein modification. Proteins placed by automatic annotation (unreviewed entries).

Other members. Genes: EDD33_0852 (A0A3N2CR84)
